# Limosilactobacillus reuteri SD-LRE2-IT

Carbohydrate-active enzymes of this genome, by CAZy family (locus or protein name [GenBank protein]).
Taxonomy ID: 1598
Lineage: cellular organisms; Bacteria; Bacillati; Bacillota; Bacilli; Lactobacillales; Lactobacillaceae; Limosilactobacillus
Glycoside Hydrolases (GH) in 20 proteins; GlycosylTransferases (GT) in 21 proteins; Carbohydrate-Binding Modules (CBM) in 8 proteins

GH2
  K3F51_00900 [UAW60557.1]
GH8
  K3F51_09130 [UAW59904.1]
GH13
  K3F51_09045 (GtfA) [UAW59889.1]
  K3F51_11635 [UAW60344.1]
GH25
  K3F51_05285 [UAW61323.1]
GH25+CBM50+CBM50+CBM50
  K3F51_06670 [UAW59496.1]
GH31
  K3F51_06030 [UAW61437.1]
GH36
  K3F51_04860 [UAW61248.1]
GH42
  K3F51_06400 [UAW59444.1]
GH53
  K3F51_07865 [UAW59697.1]
  K3F51_07860 (fragment) [UAW59696.1]
GH65
  K3F51_11490 [UAW60319.1]
GH66
  K3F51_06720 (fragment) [UAW59505.1]
GH73
  K3F51_07535 [UAW59654.1]
  K3F51_08040 [UAW59720.1]
  K3F51_10435 [UAW60132.1]
  K3F51_08525 [UAW59797.1]
GHnc
  K3F51_04300 [UAW61149.1]
  K3F51_06750 [UAW59510.1]
  K3F51_05565 [UAW61374.1]
GT2
  K3F51_01020 [UAW60580.1]
  K3F51_09135 [UAW59905.1]
  K3F51_08100 [UAW59729.1]
  K3F51_10855 [UAW60209.1]
  K3F51_08030 [UAW59718.1]
GT4
  K3F51_07360 [UAW59624.1]
  K3F51_08070 (WaaB) [UAW59724.1]
  K3F51_11620 (Asp1) [UAW60341.1]
  K3F51_07790 [UAW59685.1]
  K3F51_10230 [UAW60095.1]
  K3F51_10235 [UAW60096.1]
  K3F51_11625 [UAW60342.1]
GT8
  K3F51_05340 [UAW61334.1]
GT28
  K3F51_02645 (MurG) [UAW60846.1]
GT51
  K3F51_07425 [UAW59636.1]
  K3F51_04910 [UAW61257.1]
GT111
  K3F51_08105 [UAW59730.1]
GT113
  K3F51_08065 [UAW59723.1]
GT119
  K3F51_02880 [UAW60891.1]
  K3F51_01910 [UAW60735.1]
GT125
  K3F51_08085 [UAW59726.1]
CBM50
  K3F51_07160 [UAW59586.1]
  K3F51_07650 [UAW59673.1]
  K3F51_10470 [UAW60139.1]
  K3F51_01585 [UAW60682.1]
  K3F51_07660 [UAW59675.1]
CBM50+CBM50
  K3F51_03185 [UAW60949.1]
  K3F51_02815 [UAW60878.1]